# Nutrient uptake > nitrogen assimilation > aspartate aminotransferase

Organism: Utricularia gibba
Source: MapMan bin assignment (PLAZA 5.0)

Genes assigned to this bin (6):
unitig_0.g2735 unitig_32.g10891 unitig_62.g23134 unitig_748.g8262 unitig_85.g27155 unitig_85.g27378

Identifier: 25.1.6
Parent bin: Nutrient uptake > nitrogen assimilation
